N(7)-methylguanine-tRNA biosynthesis in Stenotrophomonas tumulicola

Class: tRNA modification. Proteins placed by automatic annotation (unreviewed entries).

Member: tRNA (guanine(46)-N(7))-methyltransferase (EC 2.1.1.33). Genes: trmB (H4O11_08725, A0A7W3FLU0)
  guanosine(46) in tRNA + S-adenosyl-L-methionine = N(7)-methylguanosine(46) in tRNA + S-adenosyl-L-homocysteine [RHEA:42708]
